Organism: Beta vulgaris
Source: MapMan bin assignment (PLAZA 5.0)

Genes assigned to this bin (2):
- EL10Ac9g21133
- EL10Ac3g05096

MapMan bin: Chromatin organisation > post-translational histone modification > histone lysine methylation > class-I histone methyltransferase activities > PRC2 histone methylation complex > associated protein factors > histone H3 methylation reader (PWO)
Identifier: 12.3.3.2.1.2.6
Parent bin: Chromatin organisation > post-translational histone modification > histone lysine methylation > class-I histone methyltransferase activities > PRC2 histone methylation complex > associated protein factors
